# Pathways of neurodegeneration - multiple diseases - Nomascus leucogenys (northern white-cheeked gibbon) (part 2 of 2)
KEGG pathway nle05022
Organism: Nomascus leucogenys (northern white-cheeked gibbon) (Eukaryotes > Animals > Mammals > Primates)
The steps and any description are KEGG's general ones. This genome's genes are matched to them by orthology.

## Genes
- 100587987: NADH dehydrogenase (ubiquinone) 1 alpha subcomplex subunit 5 [K03949]
- 100604070: NADH dehydrogenase (ubiquinone) 1 alpha subcomplex subunit 5 [K03949]
- NDUFA6 (100606552): NADH dehydrogenase [ubiquinone] 1 alpha subcomplex subunit 6 [K03950]
- NDUFA7 (100588818): NADH dehydrogenase [ubiquinone] 1 alpha subcomplex subunit 7 [K03951]
- NDUFA8 (100582034): NADH dehydrogenase [ubiquinone] 1 alpha subcomplex subunit 8 [K03952]
- NDUFA9 (100586090): NADH dehydrogenase [ubiquinone] 1 alpha subcomplex subunit 9, mitochondrial [K03953]
- NDUFA10 (100602594): NADH dehydrogenase [ubiquinone] 1 alpha subcomplex subunit 10, mitochondrial isoform X1 [K03954]
- 100582744: NADH dehydrogenase (ubiquinone) 1 alpha/beta subcomplex 1, acyl-carrier protein [K03955]
- NDUFAB1 (100598663): acyl carrier protein, mitochondrial [K03955]
- NDUFA11 (100586588): NADH dehydrogenase [ubiquinone] 1 alpha subcomplex subunit 11 [K03956]
- NDUFB1 (100603049): NADH dehydrogenase [ubiquinone] 1 beta subcomplex subunit 1 [K03957]
- 115834798: NADH dehydrogenase (ubiquinone) 1 beta subcomplex subunit 1 [K03957]
- NDUFB2 (100583181): NADH dehydrogenase [ubiquinone] 1 beta subcomplex subunit 2, mitochondrial isoform X2 [K03958]
- NDUFB3 (100591674): NADH dehydrogenase [ubiquinone] 1 beta subcomplex subunit 3 [K03959]
- NDUFB4 (100595831): NADH dehydrogenase [ubiquinone] 1 beta subcomplex subunit 4 [K03960]
- NDUFB5 (100592262): NADH dehydrogenase [ubiquinone] 1 beta subcomplex subunit 5, mitochondrial isoform X1 [K03961]
- NDUFB6 (100597315): NADH dehydrogenase [ubiquinone] 1 beta subcomplex subunit 6 [K03962]
- NDUFB7 (100607066): NADH dehydrogenase [ubiquinone] 1 beta subcomplex subunit 7 [K03963]
- NDUFB8 (100603586): NADH dehydrogenase [ubiquinone] 1 beta subcomplex subunit 8, mitochondrial [K03964]
- NDUFB9 (100584104): NADH dehydrogenase [ubiquinone] 1 beta subcomplex subunit 9 [K03965]
- NDUFB10 (100602977): NADH dehydrogenase [ubiquinone] 1 beta subcomplex subunit 10 isoform X1 [K03966]
- NDUFC1 (100583388): NADH dehydrogenase [ubiquinone] 1 subunit C1, mitochondrial [K03967]
- NDUFC2 (100584534): NADH dehydrogenase [ubiquinone] 1 subunit C2 [K03968]
- CHRM1 (100586653): muscarinic acetylcholine receptor M1 [K04129]
- CHRM3 (100597211): muscarinic acetylcholine receptor M3 [K04131]
- CHRM5 (100600187): muscarinic acetylcholine receptor M5 [K04133]
- GPR37 (100584579): prosaposin receptor GPR37 [K04243]
- PPP3CA (100583664): serine/threonine-protein phosphatase 2B catalytic subunit alpha isoform isoform X1 [K04348; EC 3.1.3.16]
- PPP3CC (100598029): serine/threonine-protein phosphatase 2B catalytic subunit gamma isoform isoform X1 [K04348; EC 3.1.3.16]
- PPP3CB (100607264): serine/threonine-protein phosphatase 2B catalytic subunit beta isoform isoform X1 [K04348; EC 3.1.3.16]
- BDNF (100594402): brain-derived neurotrophic factor [K04355]
- BRAF (100582848): serine/threonine-protein kinase B-raf isoform X2 [K04365; EC 2.7.11.1]
- RAF1 (100582599): RAF proto-oncogene serine/threonine-protein kinase isoform X1 [K04366; EC 2.7.11.1]
- MAP2K1 (100579506): dual specificity mitogen-activated protein kinase kinase 1 [K04368; EC 2.7.12.2]
- MAP2K2 (100591827): dual specificity mitogen-activated protein kinase kinase 2 [K04369; EC 2.7.12.2]
- MAPK3 (100584480): mitogen-activated protein kinase 3 [K04371; EC 2.7.11.24]
- MAPK1 (100600574): mitogen-activated protein kinase 1 [K04371; EC 2.7.11.24]
- ATF4 (100588160): cyclic AMP-dependent transcription factor ATF-4 [K04374]
- MAPT (100601409): microtubule-associated protein tau isoform X1 [K04380]
- IL1A (100587009): interleukin-1 alpha [K04383]
- AXIN2 (100589482): axin-2 isoform X1 [K04385]
- FASLG (100597719): tumor necrosis factor ligand superfamily member 6 isoform X1 [K04389]
- FAS (100580318): tumor necrosis factor receptor superfamily member 6 isoform X1 [K04390]
- RAC1 (100604516): ras-related C3 botulinum toxin substrate 1 [K04392]
- CASP8 (100586183): caspase-8 isoform X1 [K04398; EC 3.4.22.61]
- CASP9 (100597173): caspase-9 isoform X1 [K04399; EC 3.4.22.62]
- MAP3K10 (100588522): mitogen-activated protein kinase kinase kinase 10 [K04418; EC 2.7.11.25]
- MAP3K5 (100587332): mitogen-activated protein kinase kinase kinase 5 isoform X1 [K04426; EC 2.7.11.25]
- MAP2K7 (100587140): dual specificity mitogen-activated protein kinase kinase 7 isoform X1 [K04431; EC 2.7.12.2]
- MAP2K3 (100588703): dual specificity mitogen-activated protein kinase kinase 3 isoform X1 [K04432; EC 2.7.12.2]
- MAP2K6 (100591256): dual specificity mitogen-activated protein kinase kinase 6 isoform X1 [K04433; EC 2.7.12.2]
- MAPK9 (100581677): mitogen-activated protein kinase 9 isoform X1 [K04440; EC 2.7.11.24]
- MAPK10 (100602081): mitogen-activated protein kinase 10 isoform X2 [K04440; EC 2.7.11.24]
- MAPK8 (100605285): mitogen-activated protein kinase 8 isoform X1 [K04440; EC 2.7.11.24]
- MAPK11 (100580599): mitogen-activated protein kinase 11 isoform X5 [K04441; EC 2.7.11.24]
- MAPK13 (100595369): mitogen-activated protein kinase 13 isoform X2 [K04441; EC 2.7.11.24]
- MAPK14 (100600225): mitogen-activated protein kinase 14 isoform X1 [K04441; EC 2.7.11.24]
- DDIT3 (100600067): DNA damage-inducible transcript 3 protein isoform X1 [K04452]
- PSEN1 (100586383): presenilin-1 isoform X1 [K04505; EC 3.4.23.-]
- CAMK2D (100580290): calcium/calmodulin-dependent protein kinase type II subunit delta isoform X30 [K04515; EC 2.7.11.17]
- CAMK2B (100591995): calcium/calmodulin-dependent protein kinase type II subunit beta isoform X1 [K04515; EC 2.7.11.17]
- CAMK2G (100597007): calcium/calmodulin-dependent protein kinase type II subunit gamma isoform X1 [K04515; EC 2.7.11.17]
- CAMK2A (100600165): calcium/calmodulin-dependent protein kinase type II subunit alpha isoform X1 [K04515; EC 2.7.11.17]
- IL1B (100587357): interleukin-1 beta [K04519]
- APP (100587944): amyloid-beta precursor protein isoform X1 [K04520]
- PSEN2 (100596029): presenilin-2 isoform X1 [K04522; EC 3.4.23.-]
- SNCA (100601557): alpha-synuclein [K04528]
- HTT (100595586): huntingtin [K04533]
- 100589118: ubiquitin-conjugating enzyme E2 L3-like isoform X1 [K04552; EC 2.3.2.23]
- 100591412: ubiquitin-conjugating enzyme E2 L3-like [K04552; EC 2.3.2.23]
- 100598782: ubiquitin-conjugating enzyme E2 L3 [K04552; EC 2.3.2.23]
- UBE2L3 (115830354): ubiquitin-conjugating enzyme E2 L3 [K04552; EC 2.3.2.23]
- UBE2L6 (100582316): ubiquitin/ISG15-conjugating enzyme E2 L6 isoform X1 [K04553; EC 2.3.2.23]
- UBE2J2 (100580238): ubiquitin-conjugating enzyme E2 J2 isoform X1 [K04554; EC 2.3.2.23]
- UBE2G2 (100587119): ubiquitin-conjugating enzyme E2 G2 isoform X1 [K04555; EC 2.3.2.23]
- PRKN (100589757): E3 ubiquitin-protein ligase parkin [K04556; EC 2.3.2.31]
- SEPTIN5 (100584581): septin-5 isoform X1 [K04557]
- SNCAIP (100607095): synphilin-1 isoform X1 [K04558]
- HIP1 (100589793): huntingtin interacting protein 1 [K04559]
- STX1A (100582896): syntaxin-1A [K04560]
- SOD1 (100606656): superoxide dismutase [Cu-Zn] [K04565; EC 1.15.1.1]
- CCS (100597370): copper chaperone for superoxide dismutase [K04569]
- BCL2L1 (100595330): bcl-2-like protein 1 [K04570]
- NEFL (100607275): neurofilament light polypeptide [K04572]
- NEFM (100598152): neurofilament medium polypeptide (neurofilament 3) [K04573]
- NEFH (100598401): neurofilament heavy polypeptide [K04574]
- ALS2 (101177725): alsin isoform X1 [K04575]
- GRM1 (100592587): metabotropic glutamate receptor 1 isoform X1 [K04603]
- GRM5 (100595085): metabotropic glutamate receptor 5 isoform X2 [K04604]
- GNAQ (100594473): guanine nucleotide-binding protein G(q) subunit alpha [K04634]
- IFT57 (100601584): intraflagellar transport protein 57 homolog [K04638]
- HAP1 (100591610): huntingtin-associated protein 1 [K04647]
- DCTN1 (100585622): dynactin subunit 1 isoform X6 [K04648]
- BID (100580571): BH3-interacting domain death agonist [K04726]
- RELA (100588439): transcription factor p65 [K04735]
- 100587073: LOW QUALITY PROTEIN: inactive caspase-12 [K04741; EC 3.4.22.-]
- CHRNA7 (100588609): neuronal acetylcholine receptor subunit alpha-7 isoform X1 [K04809]
- CACNA1B (100584807): voltage-dependent N-type calcium channel subunit alpha-1B isoform X1 [K04849]
- CACNA1C (100580437): voltage-dependent L-type calcium channel subunit alpha-1C isoform X1 [K04850]
- CACNA1D (100600997): voltage-dependent L-type calcium channel subunit alpha-1D isoform X1 [K04851]
- CACNA1F (100590475): voltage-dependent L-type calcium channel subunit alpha-1F isoform X1 [K04853]
- CACNA1S (100589614): voltage-dependent L-type calcium channel subunit alpha-1S [K04857]
- ITPR1 (100587159): inositol 1,4,5-trisphosphate receptor type 1 isoform X1 [K04958]
- ITPR2 (100599135): inositol 1,4,5-trisphosphate receptor type 2 isoform X2 [K04959]
- ITPR3 (100585914): inositol 1,4,5-trisphosphate receptor type 3 [K04960]
- 100592793: ryanodine receptor 1 [K04961]
- RYR2 (100598810): ryanodine receptor 2 isoform X1 [K04962]
- RYR3 (100587193): ryanodine receptor 3 isoform X1 [K04963]
- TRPC3 (100589080): transient receptor potential cation channel subfamily C member 3 [K04966]
- SLC6A3 (100596846): sodium-dependent dopamine transporter [K05036]
- TNFRSF1B (100579764): tumor necrosis factor receptor superfamily member 1B [K05141]
- GRIA1 (100604936): glutamate receptor 1 isoform X1 [K05197]
- GRIA2 (100587219): glutamate receptor 2 isoform X4 [K05198]
- GRIA3 (100596839): glutamate receptor 3 isoform X1 [K05199]
- GRIA4 (100590437): glutamate receptor 4 isoform X3 [K05200]
- GRIN1 (100607572): glutamate receptor ionotropic, NMDA 1 isoform X1 [K05208]
- GRIN2A (100584731): glutamate receptor ionotropic, NMDA 2A isoform X1 [K05209]
- GRIN2B (100594244): glutamate receptor ionotropic, NMDA 2B [K05210]
- 100607001: glutamate receptor ionotropic, NMDA 2C [K05211]
- 115838268: glutamate receptor ionotropic, NMDA 2C [K05211]
- GRIN2D (100589972): glutamate receptor ionotropic, NMDA 2D [K05212]
- IL6 (100586527): interleukin-6 isoform X2 [K05405]
- TBK1 (100582856): serine/threonine-protein kinase TBK1 [K05410; EC 2.7.11.10]
- CSF1 (100590081): macrophage colony-stimulating factor 1 isoform X1 [K05453]
- UCHL1 (100588568): ubiquitin carboxyl-terminal hydrolase isozyme L1 isoform X2 [K05611; EC 3.4.19.12]
- PRNP (100587690): major prion protein [K05634]
- PARK7 (100590226): protein/nucleic acid deglycase DJ-1 [K05687; EC 3.5.1.124]
- PINK1 (100599956): serine/threonine-protein kinase PINK1, mitochondrial [K05688; EC 2.7.11.1]
- 105740041: LOW QUALITY PROTEIN: serine/threonine-protein kinase PINK1, mitochondrial-like [K05688; EC 2.7.11.1]
- 115835845: LOW QUALITY PROTEIN: serine/threonine-protein kinase PINK1, mitochondrial-like [K05688; EC 2.7.11.1]
- ATP2A1 (100582347): sarcoplasmic/endoplasmic reticulum calcium ATPase 1 isoform X1 [K05853; EC 7.2.2.10]
- ATP2A3 (100586790): sarcoplasmic/endoplasmic reticulum calcium ATPase 3 isoform X1 [K05853; EC 7.2.2.10]
- ATP2A2 (100597073): sarcoplasmic/endoplasmic reticulum calcium ATPase 2 [K05853; EC 7.2.2.10]
- PLCB1 (100597115): 1-phosphatidylinositol 4,5-bisphosphate phosphodiesterase beta-1 isoform X1 [K05858; EC 3.1.4.11]
- PLCB4 (100600507): 1-phosphatidylinositol 4,5-bisphosphate phosphodiesterase beta-4 isoform X3 [K05858; EC 3.1.4.11]
- PLCB3 (100600865): 1-phosphatidylinositol 4,5-bisphosphate phosphodiesterase beta-3 [K05858; EC 3.1.4.11]
- PLCB2 (100606558): 1-phosphatidylinositol 4,5-bisphosphate phosphodiesterase beta-2 isoform X1 [K05858; EC 3.1.4.11]
- VDAC1 (100595164): voltage-dependent anion-selective channel protein 1 [K05862]
- SLC25A5 (100582353): ADP/ATP translocase 2 [K05863]
- SLC25A31 (100599131): ADP/ATP translocase 4 isoform X1 [K05863]
- SLC25A4 (100601532): ADP/ATP translocase 1 [K05863]
- PPID (100592943): peptidyl-prolyl cis-trans isomerase D [K05864; EC 5.2.1.8]
- MFN2 (100599174): mitofusin-2 [K06030; EC 3.6.5.-]
- PPP3R1 (100593195): calcineurin subunit B type 1 [K06268]
- PPP3R2 (100600788): calcineurin subunit B type 2 [K06268]
- ADRM1 (100605648): proteasomal ubiquitin receptor ADRM1 isoform X1 [K06691]
- PSMD9 (100603522): 26S proteasome non-ATPase regulatory subunit 9 isoform X2 [K06693]
- MTOR (100594291): serine/threonine-protein kinase mTOR isoform X1 [K07203; EC 2.7.11.1]
- TUBA8 (100582452): tubulin alpha-8 chain [K07374]
- TUBA4A (100583522): tubulin alpha-4A chain isoform X1 [K07374]
- 100585215: tubulin alpha-3 chain [K07374]
- 100585634: tubulin alpha-1A chain [K07374]
- 100587604: tubulin alpha-3 chain [K07374]
- TUBA3E (100592992): tubulin alpha-3E chain [K07374]
- TUBA4B (100599731): putative tubulin-like protein alpha-4B [K07374]
- 100602647: tubulin alpha-1C chain isoform X1 [K07374]
- TUBAL3 (100602904): tubulin alpha chain-like 3 isoform X1 [K07374]
- 100604350: tubulin alpha-1B chain [K07374]
- 100580376: tubulin beta-8 chain-like isoform X1 [K07375]
- 100581245: LOW QUALITY PROTEIN: tubulin beta-3 chain [K07375]
- 100582845: tubulin beta chain-like isoform X1 [K07375]
- 100586264: tubulin beta-8 chain-like [K07375]
- 100594805: tubulin beta-8 chain-like isoform X1 [K07375]
- TUBB8 (100595133): tubulin beta-8 chain [K07375]
- TUBB4A (100595142): tubulin beta-4A chain [K07375]
- TUBB4B (100596954): tubulin beta-4B chain [K07375]
- TUBB (100598146): tubulin beta chain [K07375]
- TUBB2A (100599614): tubulin beta-2A chain [K07375]
- 100600510: tubulin beta-2B chain [K07375]
- 100600563: tubulin beta-8 chain isoform X10 [K07375]
- TUBB6 (100601335): tubulin beta-6 chain isoform X1 [K07375]
- TUBB1 (100606187): tubulin beta-1 chain [K07375]
- 115830336: tubulin beta-8 chain-like [K07375]
- 115833773: tubulin beta-8 chain-like [K07375]
- PRPH (100602306): peripherin [K07607]
- KRAS (100593773): GTPase KRas isoform X1 [K07827]
- NRAS (100592103): GTPase NRas [K07828]
- RAB1A (100606426): ras-related protein Rab-1A isoform X1 [K07874]
- RAB5A (100585666): ras-related protein Rab-5A [K07887]
- RAB8A (100593627): ras-related protein Rab-8A [K07901]
- RAB39B (100580904): ras-related protein Rab-39B [K07925]
- NOX1 (100591259): NADPH oxidase 1 isoform X1 [K08008]
- ULK2 (100595140): serine/threonine-protein kinase ULK2 [K08269; EC 2.7.11.1]
- 115838242: serine/threonine-protein kinase ULK2-like [K08269; EC 2.7.11.1]
- ATG13 (100598875): autophagy-related protein 13 [K08331]
- PIK3R4 (100603428): phosphoinositide 3-kinase regulatory subunit 4 isoform X1 [K08333; EC 2.7.11.1]
- 100602197: beclin-2 [K08334]
- BECN1 (100605745): beclin-1 isoform X1 [K08334]
- BECN2 (115835078): beclin-2 [K08334]
- HTRA2 (100591213): serine protease HTRA2, mitochondrial isoform X2 [K08669; EC 3.4.21.108]
- HSD17B10 (100594310): 3-hydroxyacyl-CoA dehydrogenase type-2 [K08683; EC 1.1.1.35, 1.1.1.178]
- 100580069: cytochrome c [K08738]
- 100598207: cytochrome c [K08738]
- 100599727: cytochrome c [K08738]
- 100600457: cytochrome c [K08738]
- 100603746: cytochrome c [K08738]
- 100604294: cytochrome c [K08738]
- 101179576: cytochrome c [K08738]
- UBB (100593565): polyubiquitin-B [K08770]
- UBC (100603831): polyubiquitin-C [K08770]
- LRRK2 (100582066): leucine-rich repeat serine/threonine-protein kinase 2 [K08844; EC 2.7.11.1]
- ARAF (100595311): serine/threonine-protein kinase A-Raf [K08845; EC 2.7.11.1]
- ERN1 (100606427): serine/threonine-protein kinase/endoribonuclease IRE1 [K08852; EC 2.7.11.1, 3.1.26.-]
- EIF2AK3 (100589743): eukaryotic translation initiation factor 2-alpha kinase 3 [K08860; EC 2.7.11.1]
- CSNK1A1L (100585848): casein kinase I [K08957; EC 2.7.11.1]
- CSNK1A1 (100595404): casein kinase I isoform X3 [K08957; EC 2.7.11.1]
- 100607246: casein kinase I isoform X1 [K08960; EC 2.7.11.1]
- XBP1 (100593978): LOW QUALITY PROTEIN: X-box-binding protein 1 [K09027]
- ATF6 (100584219): cyclic AMP-dependent transcription factor ATF-6 alpha isoform X1 [K09054]
- TRAP1 (100596329): heat shock protein 75 kDa, mitochondrial isoform X1 [K09488]
- HSPA5 (100599238): endoplasmic reticulum chaperone BiP [K09490; EC 5.6.1.10]
- PPIF (100588210): peptidyl-prolyl cis-trans isomerase F, mitochondrial [K09565; EC 5.2.1.8]
- KIF5A (100579859): kinesin heavy chain isoform X1 [K10396; EC 5.6.1.3]
- KIF5B (100589788): kinesin-1 heavy chain [K10396; EC 5.6.1.3]
- KIF5C (100591941): kinesin heavy chain [K10396; EC 5.6.1.3]
- KLC1 (100582106): kinesin light chain 1 isoform X1 [K10407]
- KLC3 (100595792): kinesin light chain 3 [K10407]
- KLC2 (100596908): kinesin light chain 2 [K10407]
- KLC4 (100604453): kinesin light chain 4 isoform X1 [K10407]
- DNAH17 (100580229): dynein heavy chain 17, axonemal [K10408]
- DNAH7 (100580425): dynein heavy chain 7, axonemal [K10408]
- DNAH5 (100580821): dynein heavy chain 5, axonemal [K10408]
- 100581416: dynein heavy chain 2, axonemal [K10408]
- DNAH8 (100581769): dynein heavy chain 8, axonemal [K10408]
- DNAH11 (100584743): dynein heavy chain 11, axonemal [K10408]
- DNAH9 (100587033): dynein heavy chain 9, axonemal [K10408]
- DNAH14 (100594647): dynein heavy chain 14, axonemal isoform X1 [K10408]
- 100595944: dynein heavy chain 3, axonemal [K10408]
- DNAH10 (100599306): dynein heavy chain 10, axonemal isoform X2 [K10408]
- DNAH1 (100599644): dynein heavy chain 1, axonemal [K10408]
- DNAH12 (100600100): dynein heavy chain 12, axonemal isoform X1 [K10408]
- DNAH6 (100600498): dynein heavy chain 6, axonemal [K10408]
- DNAI1 (100583045): dynein intermediate chain 1, axonemal [K10409]
- DNALI1 (100595541): axonemal dynein light intermediate polypeptide 1 [K10410]
- DNAL1 (100602373): dynein light chain 1, axonemal isoform X1 [K10411]
- DNAL4 (100583936): dynein light chain 4, axonemal [K10412]
- DCTN2 (100580182): dynactin subunit 2 isoform X1 [K10424]
- DCTN3 (100579587): dynactin subunit 3 [K10425]
- DCTN4 (100605555): dynactin subunit 4 isoform X1 [K10426]
- DCTN5 (100594791): dynactin subunit 5 isoform X1 [K10427]
- DCTN6 (100595304): dynactin subunit 6 [K10428]
- MAP1LC3A (100601096): microtubule-associated protein 1 light chain [K10435]
- MAP1LC3B (100601773): microtubule-associated protein 1 light chain [K10435]
- MAP1LC3C (100602529): microtubule-associated protein 1 light chain [K10435]
- UBE2G1 (100587474): ubiquitin-conjugating enzyme E2 G1 [K10575; EC 2.3.2.23]
- UBE2J1 (100591828): ubiquitin-conjugating enzyme E2 J1 [K10578; EC 2.3.2.23]
- UBA7 (100584777): LOW QUALITY PROTEIN: ubiquitin-like modifier-activating enzyme 7 [K10698; EC 6.2.1.45]
- VAPB (100600539): vesicle-associated membrane protein-associated protein B [K10707]
- SEM1 (100607838): 26S proteasome complex subunit SEM1 isoform X2 [K10881]
- DNAI2 (100597971): dynein intermediate chain 2, axonemal [K11143]
- NDUFB11 (100598012): NADH dehydrogenase [ubiquinone] 1 beta subcomplex subunit 11, mitochondrial [K11351]
- NDUFA12 (100579680): NADH dehydrogenase [ubiquinone] 1 alpha subcomplex subunit 12 [K11352]
- NDUFA13 (100581538): NADH dehydrogenase [ubiquinone] 1 alpha subcomplex subunit 13 [K11353]
- TOMM40 (100598524): mitochondrial import receptor subunit TOM40 homolog [K11518]
- TOMM40L (100603613): mitochondrial import receptor subunit TOM40B isoform X1 [K11518]
- DERL1 (100605156): Derlin-1 [K11519]
- CDK5R1 (100596148): cyclin-dependent kinase 5 activator 1 [K11716]
- DLG4 (100585245): disks large homolog 4 isoform X3 [K11828]
- ATXN3L (100588033): ataxin-3-like protein [K11863; EC 3.4.22.-]
- ATXN3 (100602156): ataxin-3 isoform X1 [K11863; EC 3.4.22.-]
- PTGS2 (100591090): prostaglandin G/H synthase 2 [K11987; EC 1.14.99.1]
- CHMP2B (100592357): charged multivesicular body protein 2b [K12192]
- TANK (100602853): TRAF family member-associated NF-kappa-B activator [K12650]
- FUS (100594007): RNA-binding protein FUS isoform X1 [K13098]
- NOS1 (100597250): nitric oxide synthase, brain isoform X1 [K13240; EC 1.14.13.39]
- NOS2 (100589003): nitric oxide synthase, inducible [K13241; EC 1.14.13.39]
- VCP (100593758): transitional endoplasmic reticulum ATPase [K13525]
- BAK1 (100588483): bcl-2 homologous antagonist/killer isoform X1 [K14021]
- SQSTM1 (100591280): sequestosome-1 isoform X1 [K14381]
- VDAC2 (100588414): voltage-dependent anion-selective channel protein 2 [K15040]
- VDAC3 (100589402): voltage-dependent anion-selective channel protein 3 isoform X2 [K15041]
- PDYN (100593037): proenkephalin-B [K15840]
- ACTR1A (100593710): alpha-centractin isoform X1 [K16575]
- ACTR1B (100594459): beta-centractin isoform X1 [K16575]
- ACTR10 (100601754): actin-related protein 10 isoform X1 [K16576]
- RB1CC1 (100586657): RB1-inducible coiled-coil protein 1 isoform X1 [K17589]
- ZFYVE1 (100585244): zinc finger FYVE domain-containing protein 1 isoform X1 [K17603]
- ATG14 (100593223): beclin 1-associated autophagy-related key regulator [K17889]
- ATG2B (100600880): autophagy-related protein 2 [K17906]
- ATG2A (100601999): autophagy-related protein 2 [K17906]
- WIPI1 (100588327): autophagy-related protein 18 [K17908]
- WIPI2 (100595693): autophagy-related protein 18 [K17908]
- AMBRA1 (100595128): activating molecule in BECN1-regulated autophagy protein 1 [K17985]
- SPG11 (100589622): spatacsin [K19026]
- PRKCB (100590939): protein kinase C beta type isoform X2 [K19662; EC 2.7.11.13]
- PRKCG (100601464): protein kinase C gamma type [K19663; EC 2.7.11.13]
- AGER (101178250): advanced glycosylation end product-specific receptor isoform X1 [K19722]
- 100584377: autophagy-related protein 101 [K19730]
- ATG101 (100605576): autophagy-related protein 101 [K19730]
- OPTN (100597487): optineurin [K19946]
- SIGMAR1 (100580259): sigma non-opioid intracellular receptor 1 isoform X1 [K20719]
- MCU (100600612): calcium uniporter protein, mitochondrial [K20858]
- 100595282: nuclear receptor-binding factor 2 [K21246]
- NRBF2 (100601684): nuclear receptor-binding factor 2 [K21246]
- 100586660: mitofusin 1 [K21356; EC 3.6.5.-]
- 115837303: mitofusin 1 [K21356; EC 3.6.5.-]
- ULK1 (100583005): serine/threonine-protein kinase ULK1 isoform X1 [K21357; EC 2.7.11.1]
- CYBB (100605123): cytochrome b-245 heavy chain [K21421; EC 1.-.-.-]
- NOX4 (100592693): NADPH oxidase 4 isoform X2 [K21423; EC 1.6.3.-]
- FIG4 (100605596): phosphatidylinositol 3,5-bisphosphate 5-phosphatase [K22913; EC 3.1.3.-]
- TARDBP (100602228): TAR DNA-binding protein 43 [K23600]
- WDR41 (100582241): WD repeat-containing protein 41 [K23610]
- SMCR8 (100595941): guanine nucleotide exchange protein SMCR8 [K23611]
- ATXN1L (100582146): ataxin-1 [K23616]
- ATXN1 (100588152): ataxin-1 [K23616]
- ATXN2 (100591405): ataxin-2 isoform X13 [K23625]
- ATXN2L (100603053): ataxin-2-like protein isoform X1 [K23625]
- SPTBN2 (100599402): spectrin beta, non-erythrocytic 2 [K23932]
